# Nutrient uptake > nitrogen assimilation > ammonium assimilation > glutamate synthase activities > Fd-dependent glutamate synthase (Fd-GOGAT)

Organism: Trochodendron aralioides
Source: MapMan bin assignment (PLAZA 5.0)

Genes assigned to this bin (1):
- TAR636G2034

Identifier: 25.1.4.2.1
Parent bin: Nutrient uptake > nitrogen assimilation > ammonium assimilation > glutamate synthase activities
